Organism: Chenopodium quinoa
Source: MapMan bin assignment (PLAZA 5.0)

Genes assigned to this bin (6):
LOC110727974, LOC110689750, LOC110689752, AUR62008757, LOC110689751, LOC110727975

MapMan bin: External stimuli response > toxic compounds > arsenic > glutathione-mediated detoxification > phytochelatin synthase (PCS)
Identifier: 26.7.2.3.1
Parent bin: External stimuli response > toxic compounds > arsenic > glutathione-mediated detoxification
